A KEGG organism pathway
Organism: Mercenaria mercenaria (northern quahog) (Eukaryotes > Animals > other Protostomes > Mollusks)
Derived from the reference map by orthology, which does not show that the pathway is active here.

Reaction sequence 1:
Step 1: AMP => IMP. AMP + H2O <=> IMP + Ammonia (R00181, EC 3.5.4.6). Catalysed by AMP deaminase: 123559535.
Step 2: IMP => Inosine. IMP + H2O <=> Inosine + Orthophosphate (R01126, EC 3.1.3.5). Catalysed by 5'-nucleotidase: 123552969.
Step 3: From the substrate of step 1: AMP => Adenosine. AMP + H2O <=> Adenosine + Orthophosphate (R00183, EC 3.1.3.5). Catalysed by 5'-nucleotidase: 123552969.
Step 4: Adenosine => Inosine. Adenosine + H2O <=> Inosine + Ammonia (R01560, EC 3.5.4.4). Catalysed by adenosine deaminase: 123543270; adenosine deaminase CECR1: 123536213.
Step 5: Inosine <=> Hypoxanthine. Inosine + Orthophosphate <=> Hypoxanthine + alpha-D-Ribose 1-phosphate (R01863, EC 2.4.2.1). Catalysed by purine-nucleoside phosphorylase: 128557762.
Step 6: Hypoxanthine => Xanthine. Hypoxanthine + NAD+ + H2O <=> Xanthine + NADH + H+ (R01768, EC 1.17.1.4). Catalysed by xanthine dehydrogenase/oxidase: 123523256, 123523267, 123535767, 123535779, 123536060, 123536061, 123544928, 123558173, 123561824, 128556121. Alternatively: Hypoxanthine + Oxygen + H2O <=> Xanthine + Hydrogen peroxide (R01769, EC 1.17.3.2). Catalysed by xanthine dehydrogenase/oxidase: 123523256, 123523267, 123535767, 123535779, 123536060, 123536061, 123544928, 123558173, 123561824, 128556121.
Step 7: Xanthine => Urate. Xanthine + NAD+ + H2O <=> Urate + NADH + H+ (R02103, EC 1.17.1.4). Catalysed by xanthine dehydrogenase/oxidase: 123523256, 123523267, 123535767, 123535779, 123536060, 123536061, 123544928, 123558173, 123561824, 128556121. Alternatively: Xanthine + H2O + Oxygen <=> Urate + Hydrogen peroxide (R02107, EC 1.17.3.2). Catalysed by xanthine dehydrogenase/oxidase: 123523256, 123523267, 123535767, 123535779, 123536060, 123536061, 123544928, 123558173, 123561824, 128556121.

Reaction sequence 2:
Step 1: GMP => Guanosine. GMP + H2O <=> Guanosine + Orthophosphate (R01227, EC 3.1.3.5). Catalysed by 5'-nucleotidase: 123552969.
Step 2: Guanosine <=> Guanine. Guanosine + Orthophosphate <=> Guanine + alpha-D-Ribose 1-phosphate (R02147, EC 2.4.2.1). Catalysed by purine-nucleoside phosphorylase: 128557762.
Step 3: Guanine => Xanthine. Guanine + H2O <=> Xanthine + Ammonia (R01676, EC 3.5.4.3). Catalysed by guanine deaminase: 123555136.
Step 4: Xanthine => Urate. Reaction R02103 (123523256, 123523267, 123535767, 123535779, 123536060, 123536061, 123544928, 123558173, 123561824, 128556121), as in step 7 of reaction sequence 1. Alternatively: Reaction R02107 (123523256, 123523267, 123535767, 123535779, 123536060, 123536061, 123544928, 123558173, 123561824, 128556121), as in step 7 of reaction sequence 1.

Reaction sequence 3:
Step 1: ADP => dADP. dADP + Thioredoxin disulfide + H2O <=> Thioredoxin + ADP (R02017, EC 1.17.4.1). Catalysed by ribonucleoside-diphosphate reductase subunit M1: 123557554; ribonucleoside-diphosphate reductase subunit M2: 123525277.
Step 2: dADP <=> dATP. ATP + dADP <=> ADP + dATP (R01137, EC 2.7.4.6). Catalysed by nucleoside-diphosphate kinase: 123526245, 123555151, 123557978, 128553850; adenylate/nucleoside-diphosphate kinase: 123552773.
Step 3: New starting compound: GDP => dGDP. dGDP + Thioredoxin disulfide + H2O <=> GDP + Thioredoxin (R02019, EC 1.17.4.1). Catalysed by ribonucleoside-diphosphate reductase subunit M1: 123557554; ribonucleoside-diphosphate reductase subunit M2: 123525277.
Step 4: dGDP <=> dGTP. ATP + dGDP <=> ADP + dGTP (R01857, EC 2.7.4.6). Catalysed by nucleoside-diphosphate kinase: 123526245, 123555151, 123557978, 128553850; adenylate/nucleoside-diphosphate kinase: 123552773.
Step 5: New starting compound: CDP => dCDP. dCDP + Thioredoxin disulfide + H2O <=> Thioredoxin + CDP (R02024, EC 1.17.4.1). Catalysed by ribonucleoside-diphosphate reductase subunit M1: 123557554; ribonucleoside-diphosphate reductase subunit M2: 123525277.
Step 6: dCDP => dCTP. ATP + dCDP <=> ADP + dCTP (R02326, EC 2.7.4.6). Catalysed by nucleoside-diphosphate kinase: 123526245, 123555151, 123557978, 128553850; adenylate/nucleoside-diphosphate kinase: 123552773.
Step 7: New starting compound: UDP => dUDP. dUDP + Thioredoxin disulfide + H2O <=> Thioredoxin + UDP (R02018, EC 1.17.4.1). Catalysed by ribonucleoside-diphosphate reductase subunit M1: 123557554; ribonucleoside-diphosphate reductase subunit M2: 123525277.
Step 8: dUDP => dUTP. ATP + dUDP <=> ADP + dUTP (R02331, EC 2.7.4.6). Catalysed by nucleoside-diphosphate kinase: 123526245, 123555151, 123557978, 128553850; adenylate/nucleoside-diphosphate kinase: 123552773.

Reaction sequence 4 (genes listed for only part of it):
Step 1: 5-Phospho-alpha-D-ribose 1-diphosphate + L-Glutamine => 5-Phosphoribosylamine. Reaction R01072. No gene is listed for this step.
Step 2: 5-Phosphoribosylamine => 5'-Phosphoribosylglycinamide. ATP + 5-Phosphoribosylamine + Glycine <=> ADP + Orthophosphate + 5'-Phosphoribosylglycinamide (R04144, EC 6.3.4.13). Catalysed by phosphoribosylamine--glycine ligase / phosphoribosylglycinamide formyltransferase / phosphoribosylformylglycinamidine cyclo-ligase: 123526837.
Step 3: 5'-Phosphoribosylglycinamide => 5'-Phosphoribosyl-N-formylglycinamide. 10-Formyltetrahydrofolate + 5'-Phosphoribosylglycinamide <=> Tetrahydrofolate + 5'-Phosphoribosyl-N-formylglycinamide (R04325, EC 2.1.2.2). Catalysed by phosphoribosylamine--glycine ligase / phosphoribosylglycinamide formyltransferase / phosphoribosylformylglycinamidine cyclo-ligase: 123526837.
Step 4: 5'-Phosphoribosyl-N-formylglycinamide => 2-(Formamido)-N1-(5'-phosphoribosyl)acetamidine. ATP + 5'-Phosphoribosyl-N-formylglycinamide + L-Glutamine + H2O <=> ADP + Orthophosphate + 2-(Formamido)-N1-(5'-phosphoribosyl)acetamidine + L-Glutamate (R04463, EC 6.3.5.3). Catalysed by phosphoribosylformylglycinamidine synthase: 123556470.
Step 5: 2-(Formamido)-N1-(5'-phosphoribosyl)acetamidine => Aminoimidazole ribotide. ATP + 2-(Formamido)-N1-(5'-phosphoribosyl)acetamidine <=> ADP + Orthophosphate + Aminoimidazole ribotide (R04208, EC 6.3.3.1). Catalysed by phosphoribosylamine--glycine ligase / phosphoribosylglycinamide formyltransferase / phosphoribosylformylglycinamidine cyclo-ligase: 123526837.
Step 6: Aminoimidazole ribotide => 5-Carboxyamino-1-(5-phospho-D-ribosyl)imidazole. Reaction R07404. No gene is listed for this step.
Step 7: 5-Carboxyamino-1-(5-phospho-D-ribosyl)imidazole <=> 1-(5-Phospho-D-ribosyl)-5-amino-4-imidazolecarboxylate. Reaction R07405. No gene is listed for this step.
Step 8: 1-(5-Phospho-D-ribosyl)-5-amino-4-imidazolecarboxylate <=> 1-(5'-Phosphoribosyl)-5-amino-4-(N-succinocarboxamide)-imidazole. Reaction R04591. No gene is listed for this step.
Step 9: 1-(5'-Phosphoribosyl)-5-amino-4-(N-succinocarboxamide)-imidazole <=> 1-(5'-Phosphoribosyl)-5-amino-4-imidazolecarboxamide. 1-(5'-Phosphoribosyl)-5-amino-4-(N-succinocarboxamide)-imidazole <=> Fumarate + 1-(5'-Phosphoribosyl)-5-amino-4-imidazolecarboxamide (R04559, EC 4.3.2.2). Catalysed by adenylosuccinate lyase: 123564006.
Step 10: 1-(5'-Phosphoribosyl)-5-amino-4-imidazolecarboxamide => 1-(5'-Phosphoribosyl)-5-formamido-4-imidazolecarboxamide. 10-Formyltetrahydrofolate + 1-(5'-Phosphoribosyl)-5-amino-4-imidazolecarboxamide <=> Tetrahydrofolate + 1-(5'-Phosphoribosyl)-5-formamido-4-imidazolecarboxamide (R04560, EC 2.1.2.3). Catalysed by phosphoribosylaminoimidazolecarboxamide formyltransferase / IMP cyclohydrolase: 123561294.
Step 11: 1-(5'-Phosphoribosyl)-5-formamido-4-imidazolecarboxamide <=> IMP. IMP + H2O <=> 1-(5'-Phosphoribosyl)-5-formamido-4-imidazolecarboxamide (R01127, EC 3.5.4.10). Catalysed by phosphoribosylaminoimidazolecarboxamide formyltransferase / IMP cyclohydrolase: 123561294.

Reaction sequence 5 (genes listed for only part of it):
Step 1: Xanthine => Urate. Reaction R02103 (123523256, 123523267, 123535767, 123535779, 123536060, 123536061, 123544928, 123558173, 123561824, 128556121), as in step 7 of reaction sequence 1. Alternatively: Reaction R02107 (123523256, 123523267, 123535767, 123535779, 123536060, 123536061, 123544928, 123558173, 123561824, 128556121), as in step 7 of reaction sequence 1.
Step 2: Urate => 5-Hydroxyisourate. Urate + Oxygen + H2O <=> 5-Hydroxyisourate + Hydrogen peroxide (R02106, EC 1.7.3.3). Catalysed by urate oxidase: 123550385.
Step 3: 5-Hydroxyisourate => 5-Hydroxy-2-oxo-4-ureido-2,5-dihydro-1H-imidazole-5-carboxylate. 5-Hydroxyisourate + H2O <=> 5-Hydroxy-2-oxo-4-ureido-2,5-dihydro-1H-imidazole-5-carboxylate (R06601, EC 3.5.2.17). Catalysed by 5-hydroxyisourate hydrolase: 123556487.
Step 4: 5-Hydroxy-2-oxo-4-ureido-2,5-dihydro-1H-imidazole-5-carboxylate => (S)-Allantoin. Reaction R06604. No gene is listed for this step.
Step 5: (S)-Allantoin <=> Allantoate. Reaction R02425. No gene is listed for this step.
Step 6: Allantoate <=> Urea. Allantoate + H2O <=> (S)-Ureidoglycolate + Urea (R02422, EC 3.5.3.4). Catalysed by allantoicase: 123546511.

Reaction sequence 6 (genes listed for only part of it):
Step 1: IMP => N6-(1,2-Dicarboxyethyl)-AMP. Reaction R01135. No gene is listed for this step.
Step 2: N6-(1,2-Dicarboxyethyl)-AMP => AMP. N6-(1,2-Dicarboxyethyl)-AMP <=> Fumarate + AMP (R01083, EC 4.3.2.2). Catalysed by adenylosuccinate lyase: 123564006.
Step 3: AMP <=> ADP. ATP + AMP <=> 2 ADP (R00127, EC 2.7.4.3). Catalysed by adenylate kinase: 123536547, 123540267, 123545185; adenylate kinase: 123566301; adenylate/nucleoside-diphosphate kinase: 123552773. Alternatively: Nucleoside triphosphate + AMP <=> NDP + ADP (R00333, EC 2.7.4.10). Catalysed by nucleoside-triphosphate--adenylate kinase: 123524227.
Step 4: ADP <=> ATP. ATP + NDP <=> ADP + Nucleoside triphosphate (R00331, EC 2.7.4.6). Catalysed by nucleoside-diphosphate kinase: 123526245, 123555151, 123557978, 128553850; adenylate/nucleoside-diphosphate kinase: 123552773.

Reaction sequence 7 (genes listed for only part of it):
Step 1: IMP => Xanthosine 5'-phosphate. IMP + NAD+ + H2O <=> Xanthosine 5'-phosphate + NADH + H+ (R01130, EC 1.1.1.205). Catalysed by IMP dehydrogenase: 123528705.
Step 2: Xanthosine 5'-phosphate => GMP. ATP + Xanthosine 5'-phosphate + Ammonia <=> AMP + Diphosphate + GMP (R01230, EC 6.3.5.2). Catalysed by GMP synthase (glutamine-hydrolysing): 123526466. Alternatively: ATP + Xanthosine 5'-phosphate + L-Glutamine + H2O <=> AMP + Diphosphate + GMP + L-Glutamate (R01231, EC 6.3.5.2). Catalysed by GMP synthase (glutamine-hydrolysing): 123526466.
Step 3: GMP <=> GDP. Reaction R00332. No gene is listed for this step.
Step 4: GDP <=> GTP. ATP + GDP <=> ADP + GTP (R00330, EC 2.7.4.6). Catalysed by nucleoside-diphosphate kinase: 123526245, 123555151, 123557978, 128553850; adenylate/nucleoside-diphosphate kinase: 123552773.

Further reactions:
* D-Ribose 5-phosphate => 5-Phospho-alpha-D-ribose 1-diphosphate. ATP + D-Ribose 5-phosphate <=> AMP + 5-Phospho-alpha-D-ribose 1-diphosphate (R01049, EC 2.7.6.1). Catalysed by ribose-phosphate pyrophosphokinase: 123557236.
* 1-(5'-Phosphoribosyl)-5-amino-4-imidazolecarboxamide <=> 5-Amino-4-imidazolecarboxyamide. 1-(5'-Phosphoribosyl)-5-amino-4-imidazolecarboxamide + Diphosphate <=> 5-Amino-4-imidazolecarboxyamide + 5-Phospho-alpha-D-ribose 1-diphosphate (R04378, EC 2.4.2.7). Catalysed by adenine phosphoribosyltransferase: 123549161, 128551392.
* Hypoxanthine => IMP. IMP + Diphosphate <=> Hypoxanthine + 5-Phospho-alpha-D-ribose 1-diphosphate (R01132, EC 2.4.2.8). Catalysed by hypoxanthine phosphoribosyltransferase: 123531366.
* Adenine <=> Deoxyadenosine. Deoxyadenosine + Orthophosphate <=> Adenine + 2-Deoxy-D-ribose 1-phosphate (R02557, EC 2.4.2.1). Catalysed by purine-nucleoside phosphorylase: 128557762.
* dAMP <=> dADP. ATP + dAMP <=> ADP + dADP (R01547, EC 2.7.4.3). Catalysed by adenylate kinase: 123536547, 123540267, 123545185; adenylate kinase: 123566301; adenylate/nucleoside-diphosphate kinase: 123552773.
* dAMP <=> Deoxyadenosine. dAMP + H2O <=> Deoxyadenosine + Orthophosphate (R02088, EC 3.1.3.5, 3.1.3.89). Catalysed by 5'-deoxynucleotidase: 123541322; 5'-nucleotidase: 123552969.
* Deoxyadenosine => Deoxyinosine. Deoxyadenosine + H2O <=> Deoxyinosine + Ammonia (R02556, EC 3.5.4.4). Catalysed by adenosine deaminase: 123543270; adenosine deaminase CECR1: 123536213.
* Deoxyinosine <=> Hypoxanthine. Deoxyinosine + Orthophosphate <=> Hypoxanthine + 2-Deoxy-D-ribose 1-phosphate (R02748, EC 2.4.2.1). Catalysed by purine-nucleoside phosphorylase: 128557762.
* Adenine => 8-Hydroxyadenine. Adenine + NAD+ + H2O <=> 8-Hydroxyadenine + NADH + H+ (R12987, EC 1.17.1.4). Catalysed by xanthine dehydrogenase/oxidase: 123523256, 123523267, 123535767, 123535779, 123536060, 123536061, 123544928, 123558173, 123561824, 128556121.
* 8-Hydroxyadenine => 2,8-Dihydroxyadenine. 8-Hydroxyadenine + NAD+ + H2O <=> 2,8-Dihydroxyadenine + NADH + H+ (R12988, EC 1.17.1.4). Catalysed by xanthine dehydrogenase/oxidase: 123523256, 123523267, 123535767, 123535779, 123536060, 123536061, 123544928, 123558173, 123561824, 128556121.
* 8-Hydroxyadenine => 2,8-Dihydroxyadenine. 8-Hydroxyadenine + H2O + Oxygen <=> 2,8-Dihydroxyadenine + Hydrogen peroxide (R12990, EC 1.17.3.2). Catalysed by xanthine dehydrogenase/oxidase: 123523256, 123523267, 123535767, 123535779, 123536060, 123536061, 123544928, 123558173, 123561824, 128556121.
* Adenine => 8-Hydroxyadenine. Adenine + H2O + Oxygen <=> 8-Hydroxyadenine + Hydrogen peroxide (R12989, EC 1.17.3.2). Catalysed by xanthine dehydrogenase/oxidase: 123523256, 123523267, 123535767, 123535779, 123536060, 123536061, 123544928, 123558173, 123561824, 128556121.
* AMP <=> Adenine. AMP + Diphosphate <=> Adenine + 5-Phospho-alpha-D-ribose 1-diphosphate (R00190, EC 2.4.2.7). Catalysed by adenine phosphoribosyltransferase: 123549161, 128551392.
* Adenosine <=> AMP. ATP + Adenosine <=> ADP + AMP (R00185, EC 2.7.1.20). Catalysed by adenosine kinase: 123523202.
* Adenosine <=> Adenine. Adenosine + Orthophosphate <=> Adenine + alpha-D-Ribose 1-phosphate (R01561, EC 2.4.2.1). Catalysed by purine-nucleoside phosphorylase: 128557762.
* Xanthine => Xanthosine 5'-phosphate. Xanthosine 5'-phosphate + Diphosphate <=> Xanthine + 5-Phospho-alpha-D-ribose 1-diphosphate (R02142, EC 2.4.2.8). Catalysed by hypoxanthine phosphoribosyltransferase: 123531366.
* Xanthosine 5'-phosphate => Xanthosine. Xanthosine 5'-phosphate + H2O <=> Xanthosine + Orthophosphate (R02719, EC 3.1.3.5). Catalysed by 5'-nucleotidase: 123552969.
* Xanthosine <=> Xanthine. Xanthosine + Orthophosphate <=> Xanthine + alpha-D-Ribose 1-phosphate (R02297, EC 2.4.2.1). Catalysed by purine-nucleoside phosphorylase: 128557762.
* Urea => HCO3- + Ammonia. Urea + 2 H2O <=> HCO3- + 2 Ammonia (R13420, EC 3.5.1.5). Catalysed by urease: 123526760.
* ADP => AMP. ADP + H2O <=> AMP + Orthophosphate (R00122, EC 3.6.1.5). Catalysed by apyrase: 123547562.
* P1,P4-Bis(5'-adenosyl)tetraphosphate => ATP. P1,P4-Bis(5'-adenosyl)tetraphosphate + H2O <=> ATP + AMP (R00184, EC 3.6.1.17). Catalysed by bis(5'-nucleosidyl)-tetraphosphatase: 123565784.
* ATP => ADP. ATP + H2O <=> ADP + Orthophosphate (R00086, EC 3.6.1.15, 3.6.1.5). Catalysed by apyrase: 123547562; nucleoside-triphosphatase: 123544877.
* ATP => 3',5'-Cyclic AMP. ATP <=> 3',5'-Cyclic AMP + Diphosphate (R00089, EC 4.6.1.1). Catalysed by adenylate cyclase 1: 123533026; adenylate cyclase 2: 123549315; adenylate cyclase 5: 123532329; adenylate cyclase 9: 123556748; adenylate cyclase 10: 123545144.
* 3',5'-Cyclic AMP => AMP. 3',5'-Cyclic AMP + H2O <=> AMP (R00191, EC 3.1.4.17, 3.1.4.53). Catalysed by cAMP-specific phosphodiesterase 4: 123525401; calcium/calmodulin-dependent 3',5'-cyclic nucleotide phosphodiesterase: 123539176; cGMP-dependent 3',5'-cyclic phosphodiesterase: 123556562; high affinity cAMP-specific and IBMX-insensitive 3',5'-cyclic phosphodiesterase 8: 123523048; cGMP-inhibited 3',5'-cyclic phosphodiesterase A: 128556234.
* GMP => IMP. IMP + Ammonia + NADP+ <=> GMP + NADPH + H+ (R01134, EC 1.7.1.7). Catalysed by GMP reductase: 123548318.
* Guanine => GMP. GMP + Diphosphate <=> Guanine + 5-Phospho-alpha-D-ribose 1-diphosphate (R01229, EC 2.4.2.8). Catalysed by hypoxanthine phosphoribosyltransferase: 123531366.
* GDP => GMP. GDP + H2O <=> GMP + Orthophosphate (R00328, EC 3.6.1.5, 3.6.1.6). Catalysed by apyrase: 123547562; ectonucleoside triphosphate diphosphohydrolase 5/6: 123530042; soluble calcium-activated nucleotidase 1: 123565075.
* dGTP => dGMP. dGTP + H2O <=> dGMP + Diphosphate (R01855, EC 3.6.1.-). Catalysed by XTP/dITP diphosphohydrolase: 123524589.
* dGMP <=> Deoxyguanosine. dGMP + H2O <=> Deoxyguanosine + Orthophosphate (R01968, EC 3.1.3.5, 3.1.3.89). Catalysed by 5'-deoxynucleotidase: 123541322; 5'-nucleotidase: 123552969.
* N6-Succino-2-amino-2'-deoxyadenylate => dZMP. N6-Succino-2-amino-2'-deoxyadenylate <=> dZMP + Fumarate (R12851, EC 4.3.2.2). Catalysed by adenylosuccinate lyase: 123564006.
* dZDP => dZTP. dZDP + ATP <=> dZTP + ADP (R12853, EC 2.7.4.6). Catalysed by nucleoside-diphosphate kinase: 123526245, 123555151, 123557978, 128553850.
* Deoxyguanosine <=> Guanine. Deoxyguanosine + Orthophosphate <=> Guanine + 2-Deoxy-D-ribose 1-phosphate (R01969, EC 2.4.2.1). Catalysed by purine-nucleoside phosphorylase: 128557762.
* GTP => GDP. GTP + H2O <=> GDP + Orthophosphate (R00335, EC 3.6.1.5). Catalysed by apyrase: 123547562.
* Guanosine 3',5'-bis(diphosphate) <=> GDP. Guanosine 3',5'-bis(diphosphate) + H2O <=> GDP + Diphosphate (R00336, EC 3.1.7.2). Catalysed by guanosine-3',5'-bis(diphosphate) 3'-pyrophosphohydrolase: 123542333.
* GTP => 3',5'-Cyclic GMP. GTP <=> 3',5'-Cyclic GMP + Diphosphate (R00434, EC 4.6.1.1, 4.6.1.2). Catalysed by guanylate cyclase, other: 123536357, 123539743; adenylate cyclase 1: 123533026; adenylate cyclase 2: 123549315; adenylate cyclase 5: 123532329; adenylate cyclase 9: 123556748; adenylate cyclase 10: 123545144; guanylate cyclase soluble subunit alpha: 123557518; guanylate cyclase soluble subunit beta: 123557519; guanylate cyclase 2D/E: 123554762; guanylate cyclase 2F: 123548654; atrial natriuretic peptide receptor 1: 123552998; atrial natriuretic peptide receptor 2: 123524906.
* 3',5'-Cyclic GMP => GMP. 3',5'-Cyclic GMP + H2O <=> GMP (R01234, EC 3.1.4.17, 3.1.4.35). Catalysed by calcium/calmodulin-dependent 3',5'-cyclic nucleotide phosphodiesterase: 123539176; retinal rod rhodopsin-sensitive cGMP 3',5'-cyclic phosphodiesterase subunit delta: 123526346; high affinity cGMP-specific 3',5'-cyclic phosphodiesterase 9: 123560979; cGMP-specific 3',5'-cyclic phosphodiesterase, invertebrate: 123546415; cGMP-dependent 3',5'-cyclic phosphodiesterase: 123556562; cGMP-inhibited 3',5'-cyclic phosphodiesterase A: 128556234.
* GTP => P1,P4-Bis(5'-guanosyl) tetraphosphate. P1,P4-Bis(5'-guanosyl) tetraphosphate + H2O <=> GTP + GMP (R01232, EC 3.6.1.17). Catalysed by bis(5'-nucleosidyl)-tetraphosphatase: 123565784.
* P1,P3-Bis(5'-adenosyl) triphosphate => ADP. P1,P3-Bis(5'-adenosyl) triphosphate + H2O <=> ADP + AMP (R00187, EC 3.6.1.29). Catalysed by ectonucleotide pyrophosphatase/phosphodiesterase family member 4: 123551745, 123552577.
* ITP => IDP. ITP + H2O <=> IDP + Orthophosphate (R00719, EC 3.6.1.5). Catalysed by apyrase: 123547562.
* IDP <=> ITP. ATP + IDP <=> ADP + ITP (R00722, EC 2.7.4.6). Catalysed by nucleoside-diphosphate kinase: 123526245, 123555151, 123557978, 128553850; adenylate/nucleoside-diphosphate kinase: 123552773.
* ITP => IMP. ITP + H2O <=> IMP + Diphosphate (R00720, EC 3.6.1.66). Catalysed by XTP/dITP diphosphohydrolase: 123524589.
* IDP => IMP. IDP + H2O <=> IMP + Orthophosphate (R00961, EC 3.6.1.5, 3.6.1.6, 3.6.1.64). Catalysed by apyrase: 123547562; ectonucleoside triphosphate diphosphohydrolase 5/6: 123530042; soluble calcium-activated nucleotidase 1: 123565075; U8 snoRNA-decapping enzyme: 123529981.
* ADP-ribose => D-Ribose 5-phosphate. ADP-ribose + H2O <=> AMP + D-Ribose 5-phosphate (R01054, EC 3.6.1.13, 3.6.1.53). Catalysed by manganese-dependent ADP-ribose/CDP-alcohol diphosphatase: 123563371; ADP-ribose diphosphatase / 8-oxo-dGDP phosphatase / ADP-D-ribose pyrophosphorylase: 123528667.
* alpha-D-Ribose 1-phosphate <=> D-Ribose 5-phosphate (R01057, EC 5.4.2.2, 5.4.2.7). Catalysed by phosphoglucomutase: 123525202; phosphoglucomutase / phosphopentomutase: 123558018.
* P1,P4-Bis(5'-xanthosyl) tetraphosphate => XTP. P1,P4-Bis(5'-xanthosyl) tetraphosphate + H2O <=> XTP + Xanthosine 5'-phosphate (R02805, EC 3.6.1.17). Catalysed by bis(5'-nucleosidyl)-tetraphosphatase: 123565784.
* XTP => Xanthosine 5'-phosphate. XTP + H2O <=> Xanthosine 5'-phosphate + Diphosphate (R02720, EC 3.6.1.66). Catalysed by XTP/dITP diphosphohydrolase: 123524589.
* dIDP <=> dITP. ATP + dIDP <=> ADP + dITP (R03530, EC 2.7.4.6). Catalysed by nucleoside-diphosphate kinase: 123526245, 123555151, 123557978, 128553850; adenylate/nucleoside-diphosphate kinase: 123552773.
* dITP => 2'-Deoxyinosine 5'-phosphate. dITP + H2O <=> 2'-Deoxyinosine 5'-phosphate + Diphosphate (R03531, EC 3.6.1.66). Catalysed by XTP/dITP diphosphohydrolase: 123524589.
* dIDP => 2'-Deoxyinosine 5'-phosphate. dIDP + H2O <=> 2'-Deoxyinosine 5'-phosphate + Orthophosphate (R10235, EC 3.6.1.64). Catalysed by U8 snoRNA-decapping enzyme: 123529981.
* Sulfate => Adenylyl sulfate. ATP + Sulfate <=> Diphosphate + Adenylyl sulfate (R00529, EC 2.7.7.4). Catalysed by 3'-phosphoadenosine 5'-phosphosulfate synthase: 123563878.
* Adenylyl sulfate => 3'-Phosphoadenylyl sulfate. ATP + Adenylyl sulfate <=> ADP + 3'-Phosphoadenylyl sulfate (R00509, EC 2.7.1.25). Catalysed by 3'-phosphoadenosine 5'-phosphosulfate synthase: 123563878.

Name of this pathway: Purine metabolism - Mercenaria mercenaria (northern quahog)
KEGG pathway mmer00230
Class: Metabolism > Nucleotide metabolism

Modules complete in this genome:
* Deoxyribonucleotide biosynthesis, ADP/GDP/CDP/UDP => dATP/dGTP/dCTP/dUTP (M00053)
* PRPP biosynthesis, ribose-5P => PRPP (M00005)
* Guanine ribonucleotide degradation, GMP => Urate (M00959)
* Adenine ribonucleotide degradation, AMP => Urate (M00958)
